# Carbohydrate metabolism > oligosaccharide metabolism > raffinose synthase

Organism: Aquilegia oxysepala
Source: MapMan bin assignment (PLAZA 5.0)

Genes assigned to this bin (3):
- Aqoxy108s001
- Aqoxy3G01065
- Aqoxy6G01015

Identifier: 3.4.2
Parent bin: Carbohydrate metabolism > oligosaccharide metabolism
